A KEGG organism pathway
Organism: Parasynechococcus marenigrum (Prokaryotes > Bacteria > Cyanobacteriota > Parasynechococcus)
Derived from the reference map by orthology, which does not show that the pathway is active here.

Reaction sequence 1
1) UMP <=> UDP. ATP + UMP <=> ADP + UDP (R00158, EC 2.7.4.22). Catalysed by uridylate kinase: pyrH (SYNW1752).
2) UDP <=> UTP. ATP + UDP <=> ADP + UTP (R00156, EC 2.7.4.6). Catalysed by nucleoside-diphosphate kinase: SYNW2358.
3) UTP => CTP. ATP + UTP + Ammonia <=> ADP + Orthophosphate + CTP (R00571, EC 6.3.4.2). Catalysed by CTP synthase: pyrG (SYNW2428). Alternatively: ATP + UTP + L-Glutamine + H2O <=> ADP + Orthophosphate + CTP + L-Glutamate (R00573, EC 6.3.4.2). Catalysed by CTP synthase: pyrG.
4) CTP <=> CDP. ATP + CDP <=> ADP + CTP (R00570, EC 2.7.4.6). Catalysed by nucleoside-diphosphate kinase: SYNW2358.

Reaction sequence 2
1) L-Glutamine => Carbamoyl phosphate. 2 ATP + L-Glutamine + HCO3- + H2O <=> 2 ADP + Orthophosphate + L-Glutamate + Carbamoyl phosphate (R00575, EC 6.3.5.5). Catalysed by carbamoyl-phosphate synthase large subunit: carB (SYNW0830); carbamoyl-phosphate synthase small subunit: carA (SYNW1026).
2) Carbamoyl phosphate => N-Carbamoyl-L-aspartate. Carbamoyl phosphate + L-Aspartate <=> Orthophosphate + N-Carbamoyl-L-aspartate (R01397, EC 2.1.3.2). Catalysed by aspartate carbamoyltransferase catalytic subunit: pyrB (SYNW2454), pyrB (SYNW0296).
3) N-Carbamoyl-L-aspartate <=> (S)-Dihydroorotate. (S)-Dihydroorotate + H2O <=> N-Carbamoyl-L-aspartate (R01993, EC 3.5.2.3). Catalysed by dihydroorotase: pyrC (SYNW1523), SYNW1764.
4) (S)-Dihydroorotate <=> Orotate. (S)-Dihydroorotate + Quinone <=> Orotate + Hydroquinone (R01868, EC 1.3.5.2). Catalysed by dihydroorotate dehydrogenase: pyrD (SYNW2337).
5) Orotate + 5-Phospho-alpha-D-ribose 1-diphosphate <=> Orotidine 5'-phosphate. Orotidine 5'-phosphate + Diphosphate <=> Orotate + 5-Phospho-alpha-D-ribose 1-diphosphate (R01870, EC 2.4.2.10). Catalysed by orotate phosphoribosyltransferase: pyrE (SYNW0238).
6) Orotidine 5'-phosphate => UMP. Orotidine 5'-phosphate <=> UMP + CO2 (R00965, EC 4.1.1.23). Catalysed by orotidine-5'-phosphate decarboxylase: pyrF (SYNW0571).

Reaction sequence 3 (genes listed for only part of it)
1) UDP => dUDP. Reaction R02018. No gene is listed for this step.
2) dUDP <=> dUTP. ATP + dUDP <=> ADP + dUTP (R02331, EC 2.7.4.6). Catalysed by nucleoside-diphosphate kinase: SYNW2358.
3) dUTP => dUMP. Reaction R02100. No gene is listed for this step.
4) dUMP => dTMP. 5,10-Methylenetetrahydrofolate + dUMP + NADPH + H+ <=> Tetrahydrofolate + dTMP + NADP+ (R06613, EC 2.1.1.148). Catalysed by thymidylate synthase (FAD): thyX (SYNW0279).
5) dTMP => dTDP. ATP + dTMP <=> ADP + dTDP (R02094, EC 2.7.4.9). Catalysed by dTMP kinase: SYNW2238.
6) dTDP <=> dTTP. ATP + dTDP <=> ADP + dTTP (R02093, EC 2.7.4.6). Catalysed by nucleoside-diphosphate kinase: SYNW2358.

Further reactions
3-Ureidopropionate => beta-Alanine. 3-Ureidopropionate + H2O <=> beta-Alanine + CO2 + Ammonia (R00905, EC 3.5.1.6). Catalysed by beta-ureidopropionase / N-carbamoyl-L-amino-acid hydrolase: SYNW2452.
(R)-3-Ureidoisobutyrate => (R)-3-Amino-2-methylpropanoate. (R)-3-Ureidoisobutyrate + H2O <=> (R)-3-Amino-2-methylpropanoate + CO2 + Ammonia (R04666, EC 3.5.1.6). Catalysed by beta-ureidopropionase / N-carbamoyl-L-amino-acid hydrolase: SYNW2452.
Uracil => UMP. UMP + Diphosphate <=> Uracil + 5-Phospho-alpha-D-ribose 1-diphosphate (R00966, EC 2.4.2.9). Catalysed by uracil phosphoribosyltransferase: SYNW1125; pyrimidine operon attenuation protein / uracil phosphoribosyltransferase: pyrR (SYNW0520).
UMP => Uridine. UMP + H2O <=> Uridine + Orthophosphate (R00963, EC 3.1.3.5). Catalysed by 5'/3'-nucleotidase: surE (SYNW1601); 5'-nucleotidase / UDP-sugar diphosphatase: SYNW2390.
Uridine => UMP. ATP + Uridine <=> ADP + UMP (R00964, EC 2.7.1.48). Catalysed by uridine kinase: SYNW1344.
Uridine => UMP. UTP + Uridine <=> UDP + UMP (R00967). Catalysed by uridine kinase: SYNW1344.
Uridine => UMP. GTP + Uridine <=> GDP + UMP (R00968, EC 2.7.1.48). Catalysed by uridine kinase: SYNW1344.
Uridine => UMP. ITP + Uridine <=> IDP + UMP (R00970). Catalysed by uridine kinase: SYNW1344.
Uridine => UMP. dGTP + Uridine <=> dGDP + UMP (R01880). Catalysed by uridine kinase: SYNW1344.
Uridine => UMP. dTTP + Uridine <=> dTDP + UMP (R02097). Catalysed by uridine kinase: SYNW1344.
Uridine => UMP. dCTP + Uridine <=> dCDP + UMP (R02327). Catalysed by uridine kinase: SYNW1344.
Uridine => UMP. dUTP + Uridine <=> dUDP + UMP (R02332). Catalysed by uridine kinase: SYNW1344.
dUMP => dUDP. ATP + dUMP <=> ADP + dUDP (R02098, EC 2.7.4.9). Catalysed by dTMP kinase: SYNW2238.
dUMP => Deoxyuridine. dUMP + H2O <=> Deoxyuridine + Orthophosphate (R02102, EC 3.1.3.5). Catalysed by 5'/3'-nucleotidase: surE; 5'-nucleotidase / UDP-sugar diphosphatase: SYNW2390.
dTMP => Thymidine. dTMP + H2O <=> Thymidine + Orthophosphate (R01569, EC 3.1.3.5). Catalysed by 5'/3'-nucleotidase: surE; 5'-nucleotidase / UDP-sugar diphosphatase: SYNW2390.
dTTP => dTMP. dTTP + H2O <=> dTMP + Diphosphate (R11323, EC 3.6.1.-). Catalysed by nucleoside triphosphate pyrophosphatase: SYNW1702.
UTP => UMP. UTP + H2O <=> UMP + Diphosphate (R00662, EC 3.6.1.-). Catalysed by nucleoside triphosphate pyrophosphatase: SYNW1702.
UTP => dUTP. dUTP + Thioredoxin disulfide + H2O <=> UTP + Thioredoxin (R02023, EC 1.17.4.2). Catalysed by ribonucleotide reductase, class II: nrdJ (SYNW1147).
CTP => CMP. CTP + H2O <=> CMP + Diphosphate (R00515, EC 3.6.1.-). Catalysed by nucleoside triphosphate pyrophosphatase: SYNW1702.
Cytosine => Uracil. Cytosine + H2O <=> Uracil + Ammonia (R00974, EC 3.5.4.1). Catalysed by cytosine/creatinine deaminase: codA (SYNW1638).
Cytidine => CMP. ATP + Cytidine <=> ADP + CMP (R00513, EC 2.7.1.48). Catalysed by uridine kinase: SYNW1344.
CMP => Cytidine. CMP + H2O <=> Cytidine + Orthophosphate (R00511, EC 3.1.3.5). Catalysed by 5'/3'-nucleotidase: surE; 5'-nucleotidase / UDP-sugar diphosphatase: SYNW2390.
Cytidine => CMP. UTP + Cytidine <=> UDP + CMP (R00516). Catalysed by uridine kinase: SYNW1344.
CMP <=> CDP. ATP + CMP <=> ADP + CDP (R00512, EC 2.7.4.25). Catalysed by pantoate ligase / CMP/dCMP kinase: panC (SYNW2027).
dCDP <=> dCTP. ATP + dCDP <=> ADP + dCTP (R02326, EC 2.7.4.6). Catalysed by nucleoside-diphosphate kinase: SYNW2358.
dCMP => Deoxycytidine. dCMP + H2O <=> Deoxycytidine + Orthophosphate (R01664, EC 3.1.3.5). Catalysed by 5'/3'-nucleotidase: surE; 5'-nucleotidase / UDP-sugar diphosphatase: SYNW2390.
dCMP <=> dCDP. ATP + dCMP <=> ADP + dCDP (R01665, EC 2.7.4.25). Catalysed by pantoate ligase / CMP/dCMP kinase: panC.
2'-Deoxy-5-hydroxymethylcytidine-5'-diphosphate => 2'-Deoxy-5-hydroxymethylcytidine-5'-triphosphate. 2'-Deoxy-5-hydroxymethylcytidine-5'-diphosphate + ATP <=> 2'-Deoxy-5-hydroxymethylcytidine-5'-triphosphate + ADP (R00139, EC 2.7.4.6). Catalysed by nucleoside-diphosphate kinase: SYNW2358.
Deoxycytidine => Deoxyuridine. Deoxycytidine + H2O <=> Deoxyuridine + Ammonia (R02485, EC 3.5.4.5). Catalysed by cytidine deaminase: SYNW1811.
dCTP => dUTP. dCTP + H2O <=> dUTP + Ammonia (R02325, EC 3.5.4.13). Catalysed by dCTP deaminase: dcd (SYNW0278).
Cytidine => CMP. GTP + Cytidine <=> GDP + CMP (R00517, EC 2.7.1.48). Catalysed by uridine kinase: SYNW1344.
Cytidine => CMP. dATP + Cytidine <=> dADP + CMP (R01548). Catalysed by uridine kinase: SYNW1344.
Cytidine => Uridine. Cytidine + H2O <=> Uridine + Ammonia (R01878, EC 3.5.4.5). Catalysed by cytidine deaminase: SYNW1811.
Cytidine => CMP. dGTP + Cytidine <=> dGDP + CMP (R02091). Catalysed by uridine kinase: SYNW1344.
Cytidine => CMP. dCTP + Cytidine <=> dCDP + CMP (R02371). Catalysed by uridine kinase: SYNW1344.
Cytidine => CMP. dUTP + Cytidine <=> dUDP + CMP (R02372). Catalysed by uridine kinase: SYNW1344.
CTP => dCTP. dCTP + Thioredoxin disulfide + H2O <=> CTP + Thioredoxin (R02022, EC 1.17.4.2). Catalysed by ribonucleotide reductase, class II: nrdJ.
5-Methylcytosine => Thymine. 5-Methylcytosine + H2O <=> Thymine + Ammonia (R01411, EC 3.5.4.1). Catalysed by cytosine/creatinine deaminase: codA.
3'-UMP => Uridine. 3'-UMP + H2O <=> Uridine + Orthophosphate (R01877, EC 3.1.3.6). Catalysed by 5'/3'-nucleotidase: surE.
3'-CMP => Cytidine. 3'-CMP + H2O <=> Cytidine + Orthophosphate (R02370, EC 3.1.3.6). Catalysed by 5'/3'-nucleotidase: surE.

The pathway described above: Pyrimidine metabolism - Parasynechococcus marenigrum
KEGG pathway syw00240
Class: Metabolism > Nucleotide metabolism

Modules complete in this genome
Pyrimidine ribonucleotide biosynthesis, UMP => UDP/UTP,CDP/CTP (M00052)
